Regulon: maker-scaffold722-snap-gene-2.34 targets
Species: Eragrostis tef
Database: PlantRegMap
Method: promoter scan with the factor's binding motif, no further support

Genes with the motif in their promoter (401):
maker-scaffold105-snap-gene-5.85 maker-scaffold634-snap-gene-0.48 maker-scaffold4609-augustus-gene-0.43 maker-scaffold2782-augustus-gene-2.30 maker-scaffold5814-augustus-gene-0.21 maker-scaffold6198-snap-gene-1.19 maker-scaffold10453-augustus-gene-0.44 snap_masked-scaffold7338-abinit-gene-0.26 maker-scaffold1490-augustus-gene-0.30 maker-scaffold2660-augustus-gene-2.12 maker-scaffold5306-augustus-gene-2.49 augustus_masked-scaffold973-abinit-gene-3.2 maker-scaffold5277-snap-gene-0.29 augustus_masked-scaffold285-abinit-gene-0.6 maker-scaffold3203-augustus-gene-1.49 maker-scaffold2737-augustus-gene-1.30 maker-scaffold6409-augustus-gene-0.34 augustus_masked-scaffold493-abinit-gene-1.6 snap_masked-scaffold6654-abinit-gene-0.15 maker-scaffold2868-snap-gene-1.56 maker-scaffold7591-snap-gene-1.53 maker-scaffold5948-snap-gene-0.18 maker-scaffold2244-snap-gene-0.54 maker-scaffold474-augustus-gene-0.31 maker-scaffold2021-augustus-gene-0.28
augustus_masked-scaffold1976-abinit-gene-0.3 maker-scaffold133-snap-gene-1.25 augustus_masked-scaffold6641-abinit-gene-0.4 maker-scaffold4937-snap-gene-0.34 maker-scaffold2074-snap-gene-0.31 maker-scaffold4443-augustus-gene-0.37 augustus_masked-scaffold2070-abinit-gene-0.8 maker-scaffold10916-snap-gene-0.48 maker-scaffold367-snap-gene-0.38 snap_masked-scaffold17078-abinit-gene-0.9 maker-scaffold7833-snap-gene-0.31 maker-scaffold6425-augustus-gene-0.22 maker-scaffold3048-augustus-gene-0.26 maker-scaffold10045-augustus-gene-0.6 maker-scaffold6539-augustus-gene-1.10 maker-scaffold3251-augustus-gene-0.7 maker-scaffold4084-snap-gene-0.12 maker-scaffold6217-snap-gene-0.23 maker-scaffold21225-augustus-gene-0.8 augustus_masked-scaffold2199-abinit-gene-1.10 maker-scaffold5477-snap-gene-0.50 maker-scaffold2909-snap-gene-1.12 maker-scaffold3423-snap-gene-0.49 maker-scaffold7794-augustus-gene-0.18 maker-scaffold3453-snap-gene-0.42
augustus_masked-scaffold11676-abinit-gene-0.1 maker-scaffold2090-augustus-gene-0.12 maker-scaffold12077-snap-gene-0.74 maker-scaffold5345-augustus-gene-0.29 augustus_masked-C8501795-abinit-gene-0.0 snap_masked-scaffold12917-abinit-gene-0.9 snap_masked-scaffold6443-abinit-gene-0.7 maker-scaffold2890-snap-gene-0.32 maker-scaffold8012-augustus-gene-0.29 maker-scaffold832-snap-gene-1.25 maker-scaffold3267-snap-gene-1.29 snap_masked-scaffold1675-abinit-gene-1.3 augustus_masked-scaffold1017-abinit-gene-1.1 augustus_masked-scaffold7503-abinit-gene-0.6 snap_masked-scaffold504-abinit-gene-0.21 maker-scaffold2134-snap-gene-1.41 augustus_masked-scaffold358-abinit-gene-0.1 maker-scaffold5505-augustus-gene-1.34 maker-scaffold1220-snap-gene-0.16 maker-scaffold10268-snap-gene-0.39 maker-scaffold4249-snap-gene-1.36 maker-scaffold2619-snap-gene-0.23 maker-scaffold750-augustus-gene-1.37 maker-scaffold5297-augustus-gene-0.39 maker-scaffold4075-snap-gene-0.11
maker-scaffold4849-augustus-gene-1.23 maker-scaffold1676-snap-gene-0.32 maker-scaffold1279-snap-gene-1.47 maker-scaffold5588-snap-gene-0.21 snap_masked-scaffold7028-abinit-gene-0.31 maker-scaffold10560-augustus-gene-0.34 maker-scaffold2754-augustus-gene-1.12 maker-scaffold630-augustus-gene-1.34 augustus_masked-scaffold10391-abinit-gene-0.1 snap_masked-scaffold204-abinit-gene-0.36 maker-scaffold2571-augustus-gene-0.27 maker-scaffold4208-snap-gene-0.39 maker-scaffold5214-snap-gene-1.49 maker-scaffold5380-snap-gene-0.43 maker-scaffold282-snap-gene-1.42 maker-scaffold1003-snap-gene-1.41 augustus_masked-scaffold2847-abinit-gene-3.5 augustus_masked-scaffold7624-abinit-gene-0.3 augustus_masked-scaffold373-abinit-gene-0.9 maker-scaffold3203-augustus-gene-0.35 maker-scaffold9696-augustus-gene-0.35 maker-scaffold2662-snap-gene-1.39 maker-scaffold6374-augustus-gene-0.28 snap_masked-scaffold16929-abinit-gene-0.4 augustus_masked-scaffold8012-abinit-gene-1.0
maker-scaffold5926-augustus-gene-0.36 augustus_masked-scaffold1017-abinit-gene-1.0 maker-scaffold10617-snap-gene-0.32 augustus_masked-scaffold1515-abinit-gene-1.0 maker-scaffold676-snap-gene-0.55 maker-scaffold7126-augustus-gene-0.39 maker-scaffold3958-augustus-gene-2.29 maker-scaffold2585-augustus-gene-1.28 maker-scaffold6807-snap-gene-0.6 maker-scaffold2300-snap-gene-0.52 maker-scaffold2242-augustus-gene-0.27 maker-scaffold3936-augustus-gene-0.25 maker-scaffold5181-augustus-gene-0.32 augustus_masked-scaffold2662-abinit-gene-1.10 maker-scaffold1325-snap-gene-0.29 maker-scaffold4599-augustus-gene-1.41 augustus_masked-scaffold714-abinit-gene-1.13 augustus_masked-scaffold1629-abinit-gene-1.11 maker-scaffold10077-augustus-gene-0.23 augustus_masked-scaffold2025-abinit-gene-0.1 snap_masked-scaffold7708-abinit-gene-0.7 snap_masked-scaffold11497-abinit-gene-0.8 maker-scaffold5640-snap-gene-0.33 maker-scaffold3328-augustus-gene-0.23 maker-scaffold2133-snap-gene-0.36
maker-scaffold9010-snap-gene-0.11 maker-scaffold3312-snap-gene-1.39 maker-scaffold5811-augustus-gene-0.18 augustus_masked-scaffold3642-abinit-gene-0.0 maker-scaffold1632-augustus-gene-0.35 maker-scaffold3712-snap-gene-0.24 maker-scaffold902-snap-gene-1.36 maker-scaffold4686-augustus-gene-0.26 maker-scaffold5445-augustus-gene-0.34 maker-scaffold7697-snap-gene-0.24 snap_masked-scaffold5747-abinit-gene-0.14 maker-scaffold3267-augustus-gene-2.39 snap_masked-scaffold1634-abinit-gene-0.12 maker-scaffold365-augustus-gene-0.27 snap_masked-scaffold2975-abinit-gene-1.18 augustus_masked-scaffold1080-abinit-gene-0.2 maker-scaffold1117-snap-gene-0.21 maker-scaffold13657-snap-gene-0.11 maker-scaffold1728-snap-gene-1.40 maker-scaffold3267-augustus-gene-1.27 maker-scaffold2916-augustus-gene-0.16 maker-scaffold1487-snap-gene-0.31 maker-scaffold456-augustus-gene-1.39 maker-scaffold179-snap-gene-0.21 snap_masked-scaffold1245-abinit-gene-0.10
maker-scaffold708-augustus-gene-0.32 augustus_masked-scaffold875-abinit-gene-0.5 maker-scaffold6492-snap-gene-0.55 maker-scaffold15874-augustus-gene-0.15 maker-scaffold181-augustus-gene-1.50 maker-scaffold4438-snap-gene-1.10 maker-scaffold1471-snap-gene-0.25 augustus_masked-scaffold69-abinit-gene-0.8 maker-scaffold2338-augustus-gene-0.23 maker-scaffold3196-snap-gene-0.42 maker-scaffold4343-augustus-gene-0.12 maker-scaffold346-snap-gene-1.53 maker-scaffold210-augustus-gene-1.16 maker-scaffold3897-snap-gene-0.21 maker-scaffold5752-snap-gene-0.24 maker-scaffold2074-augustus-gene-0.29 maker-scaffold3967-snap-gene-0.23 snap_masked-scaffold1319-abinit-gene-0.19 maker-scaffold5321-augustus-gene-0.30 snap_masked-scaffold25-abinit-gene-1.14 maker-scaffold5600-augustus-gene-1.42 maker-scaffold2358-snap-gene-0.24 maker-scaffold2130-augustus-gene-0.27 augustus_masked-C8548343-abinit-gene-0.0 maker-scaffold692-augustus-gene-0.31
maker-scaffold4661-augustus-gene-0.19 maker-scaffold2788-augustus-gene-2.20 maker-scaffold346-snap-gene-0.30 snap_masked-scaffold5505-abinit-gene-0.17 maker-scaffold1147-snap-gene-1.21 maker-scaffold6464-snap-gene-0.2 maker-scaffold6033-snap-gene-1.27 maker-scaffold1039-augustus-gene-0.39 maker-scaffold5477-augustus-gene-0.33 maker-scaffold555-snap-gene-0.44 maker-scaffold2810-augustus-gene-0.14 maker-scaffold3795-snap-gene-1.64 maker-scaffold1054-augustus-gene-1.14 maker-scaffold2071-augustus-gene-1.32 maker-scaffold2161-snap-gene-0.48 maker-scaffold3818-augustus-gene-0.29 maker-scaffold806-augustus-gene-1.39 maker-scaffold1362-snap-gene-0.50 maker-scaffold2903-augustus-gene-1.21 maker-scaffold1935-snap-gene-0.51 maker-scaffold2037-snap-gene-0.40 maker-scaffold6033-augustus-gene-1.23 maker-scaffold10577-snap-gene-0.11 maker-scaffold105-snap-gene-3.58 maker-scaffold4696-snap-gene-0.31
maker-scaffold1089-snap-gene-0.23 maker-scaffold4589-snap-gene-0.35 snap_masked-scaffold461-abinit-gene-2.12 maker-scaffold3626-snap-gene-0.50 maker-scaffold599-augustus-gene-1.33 maker-scaffold3548-augustus-gene-1.41 maker-scaffold2781-augustus-gene-0.12 maker-scaffold2380-augustus-gene-1.34 augustus_masked-scaffold3345-abinit-gene-0.1 maker-scaffold6599-augustus-gene-0.14 maker-scaffold14396-augustus-gene-0.21 augustus_masked-scaffold2244-abinit-gene-0.7 maker-scaffold3688-augustus-gene-2.31 maker-scaffold2205-augustus-gene-0.32 maker-scaffold6101-augustus-gene-0.15 maker-scaffold1346-augustus-gene-1.43 maker-scaffold3722-snap-gene-1.45 maker-scaffold9320-augustus-gene-0.29 maker-scaffold3548-augustus-gene-3.43 maker-scaffold3591-snap-gene-0.41 maker-scaffold1511-augustus-gene-0.35 maker-scaffold3550-augustus-gene-2.35 maker-scaffold3430-augustus-gene-0.34 snap_masked-scaffold94-abinit-gene-0.37 maker-scaffold3244-augustus-gene-0.29
snap_masked-scaffold7317-abinit-gene-0.5 maker-scaffold13456-snap-gene-0.11 maker-scaffold433-snap-gene-0.35 maker-scaffold2910-snap-gene-2.42 maker-scaffold82-snap-gene-0.32 maker-scaffold1496-augustus-gene-0.14 snap_masked-scaffold1850-abinit-gene-1.20 maker-scaffold640-snap-gene-1.26 maker-scaffold118-augustus-gene-1.56 maker-scaffold2878-snap-gene-1.39 maker-scaffold1326-augustus-gene-1.17 snap_masked-scaffold2530-abinit-gene-0.20 maker-scaffold1931-snap-gene-1.43 maker-scaffold1246-augustus-gene-1.28 maker-scaffold602-augustus-gene-0.38 maker-scaffold8150-snap-gene-0.19 maker-scaffold3400-snap-gene-0.45 maker-scaffold4293-snap-gene-0.32 maker-scaffold1201-snap-gene-2.45 maker-scaffold4627-snap-gene-1.48 maker-scaffold1490-augustus-gene-2.33 maker-scaffold9846-augustus-gene-0.25 maker-scaffold1327-snap-gene-5.60 maker-scaffold565-augustus-gene-1.6 maker-scaffold3932-snap-gene-0.19
snap_masked-scaffold15065-abinit-gene-0.7 augustus_masked-scaffold6918-abinit-gene-2.2 maker-scaffold1911-augustus-gene-0.29 snap_masked-scaffold343-abinit-gene-0.42 maker-scaffold8182-snap-gene-0.16 maker-scaffold13892-augustus-gene-0.35 maker-scaffold8463-snap-gene-0.53 snap_masked-scaffold1865-abinit-gene-0.22 maker-scaffold2003-snap-gene-2.39 maker-scaffold334-augustus-gene-0.29 maker-scaffold7085-augustus-gene-0.42 maker-scaffold155-snap-gene-0.41 augustus_masked-scaffold9623-abinit-gene-0.10 maker-scaffold624-augustus-gene-0.40 maker-scaffold1093-augustus-gene-0.36 snap_masked-scaffold5121-abinit-gene-0.33 snap_masked-scaffold2038-abinit-gene-0.21 maker-scaffold744-snap-gene-0.25 snap_masked-scaffold2756-abinit-gene-0.22 maker-scaffold9539-augustus-gene-0.43 maker-scaffold6155-augustus-gene-0.22 maker-scaffold2025-augustus-gene-3.31 maker-scaffold4172-snap-gene-0.37 maker-scaffold5471-snap-gene-0.36 maker-scaffold7963-augustus-gene-0.34
snap_masked-scaffold4174-abinit-gene-0.25 maker-scaffold2136-augustus-gene-0.30 maker-scaffold103-snap-gene-0.52 maker-scaffold3073-snap-gene-0.48 maker-scaffold3870-augustus-gene-0.13 maker-scaffold4242-snap-gene-0.34 maker-scaffold2476-snap-gene-1.41 maker-scaffold4972-snap-gene-0.14 snap_masked-scaffold2161-abinit-gene-0.28 maker-scaffold304-augustus-gene-2.44 maker-scaffold398-snap-gene-0.46 maker-scaffold511-augustus-gene-1.15 augustus_masked-scaffold5147-abinit-gene-0.7 maker-scaffold9834-augustus-gene-0.4 snap_masked-scaffold1265-abinit-gene-0.30 augustus_masked-scaffold444-abinit-gene-0.1 maker-scaffold2705-augustus-gene-1.26 maker-C8398571-augustus-gene-0.2 maker-scaffold10177-snap-gene-0.23 maker-scaffold6556-augustus-gene-0.24 snap_masked-scaffold7559-abinit-gene-0.0 snap_masked-scaffold983-abinit-gene-0.22 maker-scaffold6439-augustus-gene-1.49 maker-scaffold14194-augustus-gene-0.8 maker-scaffold4954-snap-gene-0.6
augustus_masked-scaffold1813-abinit-gene-2.9 augustus_masked-scaffold5285-abinit-gene-0.3 augustus_masked-scaffold5926-abinit-gene-0.8 maker-scaffold2903-snap-gene-0.32 maker-scaffold954-augustus-gene-0.47 snap_masked-scaffold7437-abinit-gene-1.17 maker-scaffold2350-snap-gene-0.26 snap_masked-scaffold2616-abinit-gene-2.18 maker-scaffold4237-snap-gene-0.18 maker-scaffold7922-snap-gene-0.45 maker-scaffold2205-snap-gene-0.38 maker-scaffold968-augustus-gene-1.11 maker-scaffold3312-snap-gene-1.37 augustus_masked-scaffold6319-abinit-gene-0.1 maker-scaffold5025-snap-gene-0.2 augustus_masked-scaffold372-abinit-gene-1.6 maker-scaffold4156-augustus-gene-0.42 maker-scaffold941-augustus-gene-1.27 maker-scaffold2779-snap-gene-0.57 maker-scaffold2224-augustus-gene-2.29 maker-scaffold6688-snap-gene-0.29 maker-scaffold5398-snap-gene-0.32 maker-scaffold791-snap-gene-0.27 snap_masked-scaffold2360-abinit-gene-0.31 maker-scaffold740-augustus-gene-0.40
maker-scaffold13194-snap-gene-0.36 augustus_masked-scaffold1056-abinit-gene-1.9 maker-scaffold6812-snap-gene-2.27 snap_masked-scaffold671-abinit-gene-0.22 maker-scaffold2812-snap-gene-0.25 snap_masked-scaffold4027-abinit-gene-0.25 maker-scaffold12179-augustus-gene-0.12 maker-scaffold2021-augustus-gene-0.32 maker-scaffold5751-augustus-gene-0.39 augustus_masked-scaffold5792-abinit-gene-0.4 maker-scaffold179-augustus-gene-0.18 maker-scaffold10663-snap-gene-0.32 snap_masked-scaffold6217-abinit-gene-0.9 maker-scaffold3980-augustus-gene-0.16 maker-scaffold3231-augustus-gene-1.15 maker-scaffold3909-snap-gene-0.33 maker-scaffold3412-augustus-gene-1.26 maker-scaffold5669-snap-gene-0.31 maker-scaffold3685-augustus-gene-0.26 maker-scaffold4399-snap-gene-0.36 maker-scaffold10960-augustus-gene-1.34 augustus_masked-scaffold2873-abinit-gene-0.8 maker-scaffold2018-snap-gene-1.44 augustus_masked-scaffold3326-abinit-gene-2.6 maker-scaffold2602-snap-gene-0.40
maker-scaffold4033-augustus-gene-1.16 maker-scaffold3400-snap-gene-1.37 maker-scaffold3236-snap-gene-0.17 maker-scaffold2176-augustus-gene-0.31 snap_masked-scaffold343-abinit-gene-0.20 snap_masked-scaffold4201-abinit-gene-1.12 maker-scaffold7243-augustus-gene-1.29 maker-scaffold491-augustus-gene-0.25 maker-scaffold5440-augustus-gene-0.26 maker-scaffold973-augustus-gene-0.24 maker-scaffold867-augustus-gene-1.29 augustus_masked-scaffold4940-abinit-gene-0.6 maker-scaffold11535-augustus-gene-0.13 maker-scaffold9362-snap-gene-0.9 maker-scaffold3265-augustus-gene-0.25 augustus_masked-scaffold116-abinit-gene-0.11 maker-scaffold598-snap-gene-0.41 maker-scaffold12477-snap-gene-0.19 maker-scaffold9448-augustus-gene-0.8 maker-scaffold1882-augustus-gene-2.29 maker-scaffold1949-snap-gene-0.32 maker-scaffold2046-augustus-gene-1.38 maker-scaffold9331-snap-gene-0.0 maker-scaffold561-snap-gene-1.54 snap_masked-C8507287-abinit-gene-0.1
maker-scaffold405-snap-gene-1.29 snap_masked-scaffold458-abinit-gene-2.17 maker-scaffold3255-augustus-gene-0.35 augustus_masked-scaffold2369-abinit-gene-0.5 maker-scaffold1830-snap-gene-0.22 maker-scaffold2440-snap-gene-0.7 maker-scaffold6229-augustus-gene-0.48 maker-scaffold984-augustus-gene-1.41 augustus_masked-scaffold4836-abinit-gene-0.8 maker-scaffold5416-augustus-gene-0.11 maker-scaffold2928-snap-gene-0.28 snap_masked-scaffold1-abinit-gene-0.8 maker-scaffold18073-snap-gene-0.9 maker-scaffold4538-snap-gene-0.15 snap_masked-scaffold4190-abinit-gene-1.12 maker-scaffold2880-augustus-gene-1.32 augustus_masked-scaffold2936-abinit-gene-2.3 maker-scaffold2737-augustus-gene-0.39 maker-scaffold3628-snap-gene-1.34 maker-scaffold256-snap-gene-0.46 maker-scaffold18534-snap-gene-0.2 maker-scaffold3795-snap-gene-0.36 maker-scaffold1346-augustus-gene-2.42 maker-scaffold182-augustus-gene-0.23 maker-scaffold10119-snap-gene-0.6
maker-scaffold629-snap-gene-2.39
